Organism: Absidia glauca. Proteins placed by automatic annotation (unreviewed entries).

Sub-pathway: D-glyceraldehyde 3-phosphate and glycerone phosphate from D-glucose
Step 1 of 4: hexokinase (EC 2.7.1.1); glucokinase (EC 2.7.1.2). Genes: ABSGL_05341.1 scaffold 6959 (A0A168N2U9)
  D-glucose + ATP = D-glucose 6-phosphate + ADP + H(+) [RHEA:17825]
  a D-hexose + ATP = a D-hexose 6-phosphate + ADP + H(+) [RHEA:22740]
  D-fructose + ATP = D-fructose 6-phosphate + ADP + H(+) [RHEA:16125]
Step 1 of 4: hexokinase (EC 2.7.1.1). Genes: ABSGL_08707.1 scaffold 10421 (A0A163JSS6), ABSGL_08162.1 scaffold 9591 (A0A163JVV2), ABSGL_05583.1 scaffold 7186 (A0A168N6R1)
  a D-hexose + ATP = a D-hexose 6-phosphate + ADP + H(+) [RHEA:22740]
  D-fructose + ATP = D-fructose 6-phosphate + ADP + H(+) [RHEA:16125]
Step 2 of 4: glucose-6-phosphate isomerase (EC 5.3.1.9). Genes: ABSGL_13582.1 scaffold 14267 (A0A170APW8)
  alpha-D-glucose 6-phosphate = beta-D-fructose 6-phosphate [RHEA:11816]
Step 3 of 4: 6-phosphofructokinase (EC 2.7.1.11). Genes: ABSGL_02703.1 scaffold 3684 (A0A163J564), ABSGL_08533.1 scaffold 10403 (A0A168PP58), ABSGL_15174.1 scaffold 15182 (A0A168T5F6)
  beta-D-fructose 6-phosphate + ATP = beta-D-fructose 1,6-bisphosphate + ADP + H(+) [RHEA:16109]
Step 4 of 4: fructose-bisphosphate aldolase (EC 4.1.2.13). Genes: ABSGL_06742.1 scaffold 8661 (A0A163JF54), ABSGL_13621.1 scaffold 14267 (A0A163KHB8), ABSGL_08035.1 scaffold 9578 (A0A168PEQ0)
  beta-D-fructose 1,6-bisphosphate = D-glyceraldehyde 3-phosphate + dihydroxyacetone phosphate [RHEA:14729]

Sub-pathway: D-glyceraldehyde 3-phosphate from glycerone phosphate
Step 1 of 1: triose-phosphate isomerase (EC 5.3.1.1). Genes: ABSGL_00218.1 scaffold 367 (A0A163IRE7), ABSGL_10095.1 scaffold 11786 (A0A163JYG1)
  D-glyceraldehyde 3-phosphate = dihydroxyacetone phosphate [RHEA:18585]

Sub-pathway: pyruvate from D-glyceraldehyde 3-phosphate
Step 1 of 5: glyceraldehyde-3-phosphate dehydrogenase (phosphorylating) (EC 1.2.1.12); glyceraldehyde-3-phosphate dehydrogenase (NAD(P)(+)) (phosphorylating) (EC 1.2.1.59). Genes: ABSGL_15043.1 scaffold 15162 (A0A163K8W1), ABSGL_15082.1 scaffold 15162 (A0A163KAR1), ABSGL_12561.1 scaffold 12955 (A0A168RGZ0)
  D-glyceraldehyde 3-phosphate + phosphate + NAD(+) = (2R)-3-phospho-glyceroyl phosphate + NADH + H(+) [RHEA:10300]
Step 3 of 5: phosphoglycerate mutase (2,3-diphosphoglycerate-dependent) (EC 5.4.2.11); phosphoglycerate mutase (2,3-diphosphoglycerate-independent) (EC 5.4.2.12). Genes: ABSGL_11155.1 scaffold 12295 (A0A168QQ26)
  (2R)-2-phosphoglycerate = (2R)-3-phosphoglycerate [RHEA:15901]
Step 4 of 5: phosphopyruvate hydratase (EC 4.2.1.11). Genes: ABSGL_13551.1 scaffold 14267 (A0A163KGY0), ABSGL_01571.1 scaffold 1725 (A0A168L768)
  (2R)-2-phosphoglycerate = phosphoenolpyruvate + H2O [RHEA:10164]
Step 5 of 5: pyruvate kinase (EC 2.7.1.40). Genes: ABSGL_15109.1 scaffold 15162 (A0A163KN81), ABSGL_06414.1 scaffold 8296 (A0A163M2M7), ABSGL_07317.1 scaffold 8717 (A0A168P0X4), ABSGL_12757.1 scaffold 13503 (A0A168RLZ5)
  pyruvate + ATP = phosphoenolpyruvate + ADP + H(+) [RHEA:18157]

Not placed at a step:
Other members. Genes: ABSGL_10166.1 scaffold 11802 (A0A163JQV6), ABSGL_10669.1 scaffold 12033 (A0A163K712), ABSGL_03767.1 scaffold 4673 (A0A168MBF9), ABSGL_06789.1 scaffold 8678 (A0A168NRF7), ABSGL_11525.1 scaffold 12295 (A0A168QVZ7), ABSGL_13021.1 scaffold 13554 (A0A168RTR7), ABSGL_14794.1 scaffold 14966 (A0A168SXR0)

Pathway: glycolysis (carbohydrate degradation) in Absidia glauca.
